A KEGG organism pathway
Organism: Halalkalibacterium halodurans (Prokaryotes > Bacteria > Bacilli > Halalkalibacterium)
Derived from the reference map by orthology, which does not show that the pathway is active here.

[Genes]
  nth (BH1698): endonuclease III (DNA repair) [K10773; EC 3.2.2.-, 4.2.99.18]
  ung (BH3850): uracil-DNA glycosylase [K03648; EC 3.2.2.27]
  BH0931: adenine glycosylase [K03575; EC 3.2.2.31]
  mutM (BH3152): formamidopyrimidine-DNA glycosidase [K10563; EC 3.2.2.23, 4.2.99.18]
  BH1749: DNA-3-methyladenine glycosidase [K01247; EC 3.2.2.21]
  BH1453: unknown conserved protein [K01246; EC 3.2.2.20]
  BH1386: endonuclease IV [K01151; EC 3.1.21.2]
  polA (BH3153): DNA polymerase I [K02335; EC 2.7.7.7]
  BH1240: single-strand DNA-specific exonuclease [K07462; EC 3.1.-.-]
  lig (BH0649): DNA ligase (polydeoxyribonucleotide synthase (NAD+)) [K01972; EC 6.5.1.2]

This pathway is Base excision repair - Halalkalibacterium halodurans.
KEGG pathway bha03410
Class: Genetic Information Processing > Replication and repair
